Methylglyoxal degradation in Rhodotorula taiwanensis

Class: Secondary metabolite metabolism. Proteins placed by automatic annotation (unreviewed entries).

Sub-pathway: (R)-lactate from methylglyoxal
Step 2 of 2: hydroxyacylglutathione hydrolase (EC 3.1.2.6). Genes: BMF94_5133 (A0A2S5B4R5)
  an S-(2-hydroxyacyl)glutathione + H2O = a 2-hydroxy carboxylate + glutathione + H(+) [RHEA:21864]

Not placed at a step:
Other members. Genes: BMF94_1205 (A0A2S5BFQ8)
